Glycine, serine and threonine metabolism in Brucella oryzae
Subsystem of 335286.3 (emmamglass/ProbioticsAndWomensHealth), a genome-scale metabolic model of Brucella oryzae. It holds 34 reactions and 68 genes.
The model file names no subsystems; reactions are grouped by the subsystem or pathway that their identifiers have in BiGG, VMH, KEGG or MetaCyc, so a group may be only a fragment of its pathway.
The model names genes by KEGG entries, such as sand:H3309_04675. These are probably homologs, not this organism's own genes.

- L-Allothreonine <-> Glycine + Acetaldehyde in the cytosol. Rxn0-5234.M.Chlamyexp.L-Allo-Threonine (EC 4.1.2.48, 4.1.2.49, 4.1.2.5), encoded by sand:H3309_04675 or oan:Oant_4278.
- L-Threonine <-> Glycine + Acetaldehyde in the cytosol. Threonine Aldolase (EC 4.1.2.5), encoded by sand:H3309_04675 or oan:Oant_4278.
- Glycine + H+ + Succinyl-CoA <-> CoA + CO2 + 5-Aminolevulinate in the cytosol. 5-aminolevulinate synthase (EC 2.3.1.37), encoded by sami:SAMIE_1035220 or oan:Oant_0412.
- L-Serine + Tetrahydrofolate <-> H2O + Glycine + 5-10-Methylenetetrahydrofolate in the cytosol. 5,10-Methylenetetrahydrofolate:glycine hydroxymethyltransferase (EC 2.1.2.1), encoded by aji:C0Z10_10315 or sami:SAMIE_1035170 or oan:Oant_2530.
- Glycine + H+ + Lipoylprotein <-> CO2 + S-Aminomethyldihydrolipoylprotein in the cytosol. Glycine-Cleavage Complex (Lipoylprotein), Mitochondrial (EC 1.4.4.2), encoded by oan:Oant_3862.
- S-Aminomethyldihydrolipoylprotein + Tetrahydrofolate <-> NH3 + 5-10-Methylenetetrahydrofolate + Dihydrolipolprotein in the cytosol. S-Aminomethyldihydrolipoylprotein:(6S)-Tetrahydrofolate Aminomethyltransferase (Ammonia-Forming) (EC 2.1.2.10), encoded by hme:HFX_0365 or oan:Oant_3864 or bmw:BMNI_I1281.
- Dihydrolipolprotein + NAD <-> Lipoylprotein + NADH + H+ in the cytosol. dihydrolipoylprotein:NAD+ oxidoreductase (EC 1.8.1.4), encoded by brj:BKD03_12250 or oan:Oant_2063 or oan:Oant_3554.
- Cystathionine + H2O -> NH3 + L-Cysteine + 2-Oxobutyrate in the cytosol. Cystathionine gamma-lyase (EC 4.4.1.1), encoded by oan:Oant_4374.
- Sarcosine + H2O + O2 -> Formaldehyde + H2O2 + Glycine in the cytosol. SARCOX-RXN (EC 1.5.3.1), encoded by bme:BMEII0582 or oan:Oant_4434 or mop:Mesop_2675 or oan:Oant_0303 or bof:FQV39_07055 or ops:A8A54_00865 or ops:A8A54_00855 or oan:Oant_0301.
- NAD + 3-Phosphoglycerate <-> 3-Phosphonooxypyruvate + NADH + H+ in the cytosol. Phosphoglycerate Dehydrogenase (EC 1.1.1.95), encoded by ttr:Tter_2481 or oan:Oant_1229 or oan:Oant_3104 or ara:Arad_0100.
- phosphoserine + 2-Oxoglutarate <-> L-Glutamate + 3-Phosphonooxypyruvate in the cytosol. 3Php Transaminase (EC 2.6.1.52), encoded by oan:Oant_1228.
- L-Glutamate + L-Aspartate4-semialdehyde <-> L-2,4-Diaminobutyrate + 2-Oxoglutarate in the cytosol. L-2,4-diaminobutyrate:2-oxoglutarate 4-aminotransferase (EC 2.6.1.-, 2.6.1.76), encoded by bum:AXG89_37585 or scu:SCE1572_25070 or oan:Oant_3472.
- (2S)-2-acetamido-4-aminobutanoate + H2O <-> Acetate + L-2,4-Diaminobutyrate in the cytosol. N2-acetyl-L-2,4-diaminobutanoate amidohydrolase (EC 3.5.1.-, 3.5.1.125), encoded by brj:BKD03_11985 or daa:AKL17_0185.
- Acetyl-CoA + L-2,4-Diaminobutyrate -> N-gamma-Acetyldiaminobutyrate + CoA + H+ in the cytosol. L-2,4-diaminobutyrate acetyltransferase (EC 2.3.1.178), encoded by gpo:GPOL_c19670.
- NAD + L-Homoserine <-> NADH + H+ + L-Aspartate4-semialdehyde in the cytosol. Homoserine Dehydrogenase (EC 1.1.1.3), encoded by amah:DLM_0184 or emo:DM558_09025 or oan:Oant_1917.
- 4-Phospho-L-aspartate + NADPH + H+ <-> L-Aspartate4-semialdehyde + NADP + Phosphate in the cytosol. Aspartate-Semialdehyde Dehydrogenase (EC 1.2.1.11), encoded by oan:Oant_3290 or kci:CKCE_0405.
- NADP + L-Homoserine <-> NADPH + H+ + L-Aspartate4-semialdehyde in the cytosol. Homoserine Dehydrogenase (EC 1.1.1.3), encoded by amah:DLM_0184 or emo:DM558_09025 or oan:Oant_1917.
- H2O + NAD + L-Aspartate4-semialdehyde -> NADH + L-Aspartate + 2 H+ in the cytosol. L-Aspartate-4-semialdehyde:NAD+ oxidoreductase (EC 1.2.1.-, 1.2.1.M5), encoded by brj:BKD03_12010.
- ATP + L-Aspartate <-> ADP + 4-Phospho-L-aspartate in the cytosol. Aspartate Kinase (EC 2.7.2.4), encoded by oan:Oant_1034.
- NADP + Glycerate <-> Hydroxypyruvate + NADPH + H+ in the cytosol. D-Glycerate Dehydrogenase (EC 1.1.1.79, 1.1.1.81), encoded by pfv:Psefu_0143 or azm:DM194_26345 or oan:Oant_0010.
- NAD + Glycerate <-> NADH + H+ + Hydroxypyruvate in the cytosol. D-Glycerate Dehydrogenase (EC 1.1.1.26, 1.1.1.29, 1.1.1.81), encoded by pfv:Psefu_0143 or azm:DM194_26345 or oah:DR92_268 or oan:Oant_0010.
- Aminoacetone + H2O + O2 -> NH3 + H2O2 + 2-Oxopropanal in the cytosol. Aminoacetone:Oxygen Oxidoreductase(Deaminating) (EC 1.4.3.21, 1.4.3.4), encoded by sme:SM_b21110.
- H2O + phosphoserine -> Phosphate + L-Serine in the cytosol. L-O-Phosphoserine phosphohydrolase (EC 3.1.3.3), encoded by oan:Oant_1800.
- L-Serine + Indoleglycerol phosphate <-> H2O + L-Tryptophan + Glyceraldehyde3-phosphate in the cytosol. Tryptophan Synthase (EC 4.2.1.20), encoded by oan:Oant_0810 or oan:Oant_0812 or bmed:GYM46_05855.
- L-Serine -> NH3 + Pyruvate in the cytosol. L-Serine Ammonia-Lyase (EC 4.2.1.13, 4.3.1.17, 4.3.1.19), encoded by oah:DR92_1633 or oan:Oant_2016 or brj:BKD03_12000 or sus:Acid_7506 or mil:ML5_1226.
- L-Serine + CDP-diacylglycerol <-> CMP + H+ + ps_BS in the cytosol. Cdp-Diacylglycerol:L-Serine 3-Phosphatidyltransferase (EC 2.7.8.8), encoded by oan:Oant_0557.
- O2 + 2 H+ + Choline + 2 Reducedferredoxin <-> 2 H2O + Betaine aldehyde + 2 Oxidizedferredoxin in the cytosol. choline,reduced-ferredoxin:oxygen oxidoreductase (EC 1.14.15.7), encoded by ppru:FDP22_08650.
- Betaine aldehyde + H2O + NAD <-> BET + NADH + 2 H+ in the cytosol. Betaine-Aldehyde Dehydrogenase (EC 1.2.1.8), encoded by hdi:HDIA_4710 or aua:M673_09335 or oah:DR92_2192 or ret:RHE_CH01722 or anc:GBB76_09075.
- H2O + NADP + Betaine aldehyde <-> NADPH + 2 H+ + BET in the cytosol. P-Cumic Alcohol:Nadp+ Oxidoreductase (EC 1.2.1.8), encoded by hdi:HDIA_4710 or aua:M673_09335 or oah:DR92_2192 or ret:RHE_CH01722 or anc:GBB76_09075.
- Ectoine + H2O <-> (2S)-2-acetamido-4-aminobutanoate in the cytosol. R09800 (EC 3.5.4.44), encoded by tsn:W908_02365 or oan:Oant_3467 or nvr:FEJ81_04025.
- D-Serine -> NH3 + Pyruvate in the cytosol. D-Serine Ammonia-Lyase (EC 4.3.1.18), encoded by vsp:VS_II0035.
- ATP + L-Homoserine -> ADP + H+ + O-Phospho-L-homoserine in the cytosol. ATP:L-homoserine O-phosphotransferase (EC 2.7.1.39), encoded by oah:DR92_2350.
- O-Phospho-L-homoserine + H2O -> Phosphate + L-Threonine in the cytosol. O-Phospho-L-homoserine phospho-lyase (adding water) (EC 4.2.3.1, 4.2.99.2), encoded by oan:Oant_0599.
- L-Threonine -> NH3 + 2-Oxobutyrate in the cytosol. L-serine dehydratase (EC 4.3.1.19), encoded by oah:DR92_1633 or brj:BKD03_12000 or sus:Acid_7506 or mil:ML5_1226.